Isoprenoid biosynthesis in Candidatus Fermentimicrarchaeum limneticum

Genome GCA_013426015.1 (Other_Archaea); 5 of 18 orthologous groups present.

- PksG, 3-hydroxy-3-methylglutaryl CoA synthase (COG3425; EC 2.3.3.10): Sv326_0138 (QLJ52313.1, 346 aa)
  acetoacetyl-CoA + acetyl-CoA + H2O = (3S)-3-hydroxy-3-methylglutaryl-CoA + CoA + H(+)
- HMG1, Hydroxymethylglutaryl-CoA reductase (COG1257; EC 1.1.1.34): Sv326_1148 (QLJ53323.1, 405 aa)
  (R)-mevalonate + 2 NADP(+) + CoA = (3S)-3-hydroxy-3-methylglutaryl-CoA + 2 NADPH + 2 H(+)
- ERG12, Mevalonate kinase (COG1577; EC 2.7.1.36): Sv326_0073 (QLJ52248.1, 329 aa)
  (R)-mevalonate + ATP = (R)-5-phosphomevalonate + ADP + H(+)
- LldD, Isopentenyl-diphosphate delta-isomerase (COG1304; EC 5.3.3.2): Sv326_0062 (QLJ52237.1, 363 aa)
  isopentenyl diphosphate = dimethylallyl diphosphate
- IspA, Geranylgeranyl pyrophosphate synthase (COG0142; EC 2.5.1.10): Sv326_1105 (QLJ53280.1, 330 aa)
  isopentenyl diphosphate + (2E)-geranyl diphosphate = (2E,6E)-farnesyl diphosphate + diphosphate
Not found in this genome: GlpA (COG0578), GpsA (COG0240), DAK1 (COG2376), GldA (COG0371), ERG8 (COG3890), MVD1 (COG3407), Idi (COG1443), Dxr (COG0743), IspD (COG1211), IspE (COG1947), IspF (COG0245), IspG (COG0821), IspH (COG0761)
